N(7)-methylguanine-tRNA biosynthesis in Mycolicibacterium tusciae

Class: tRNA modification. Proteins placed by automatic annotation (unreviewed entries).

Member: tRNA (guanine(46)-N(7))-methyltransferase (EC 2.1.1.33). Genes: trmB (BST47_24060, A0A1X0JHP9)
  guanosine(46) in tRNA + S-adenosyl-L-methionine = N(7)-methylguanosine(46) in tRNA + S-adenosyl-L-homocysteine [RHEA:42708]
